Organism: Saccharothrix saharensis. Proteins placed by automatic annotation (unreviewed entries).

Sub-pathway: glycine from L-serine
Step 1 of 1: glycine hydroxymethyltransferase (EC 2.1.2.1). Genes: glyA (FHX81_0742, A0A543J6M7), glyA (FHX81_6124, A0A543JLR3)
  (6R)-5,10-methylene-5,6,7,8-tetrahydrofolate + glycine + H2O = (6S)-5,6,7,8-tetrahydrofolate + L-serine [RHEA:15481]

Pathway: glycine biosynthesis (amino-acid biosynthesis) in Saccharothrix saharensis.
